(R)-pantothenate biosynthesis in Phytopseudomonas flavescens

Class: Cofactor biosynthesis. Proteins placed by automatic annotation (unreviewed entries).

Sub-pathway: (R)-pantoate from 3-methyl-2-oxobutanoate
Step 1 of 2: 3-methyl-2-oxobutanoate hydroxymethyltransferase (EC 2.1.2.11). Genes: panB (FHR27_003078, A0A7Z0BRQ0)
  (6R)-5,10-methylene-5,6,7,8-tetrahydrofolate + 3-methyl-2-oxobutanoate + H2O = 2-dehydropantoate + (6S)-5,6,7,8-tetrahydrofolate [RHEA:11824]
Step 2 of 2: 2-dehydropantoate 2-reductase (EC 1.1.1.169). Genes: FHR27_005242 (A0A7Y9XSA6)
  (R)-pantoate + NADP(+) = 2-dehydropantoate + NADPH + H(+) [RHEA:16233]

Sub-pathway: (R)-pantothenate from (R)-pantoate and beta-alanine
Step 1 of 1: pantoate--beta-alanine ligase (AMP-forming) (EC 6.3.2.1). Genes: panC (FHR27_003079, A0A7Y9XQT8)
  (R)-pantoate + beta-alanine + ATP = (R)-pantothenate + AMP + diphosphate + H(+) [RHEA:10912]
